# Sulfur relay system - Halomicrobium mukohataei
KEGG pathway hmu04122
Organism: Halomicrobium mukohataei (Prokaryotes > Archaea > Methanobacteriota > Halomicrobium)
Genes are placed on KEGG's reference pathway by orthology. The organism may not use every step.
Class: Genetic Information Processing > Folding, sorting and degradation

Interactions and regulation (reference wiring, genes placed by orthology):
- Hmuk_1650 [moaD] activates Hmuk_0919 [MOCS2B].

Genes:
- Hmuk_1145: Rhodanese domain protein [K01011; EC 2.8.1.1, 2.8.1.2]
- Hmuk_1146: Rhodanese domain protein [K01011; EC 2.8.1.1, 2.8.1.2]
- Hmuk_3276: SirA family protein [K04085; EC 2.8.1.-]
- Hmuk_3385: SirA family protein [K04085; EC 2.8.1.-]
- Hmuk_0919: molybdopterin-guanine dinucleotide biosynthesis protein B [K03635; EC 2.8.1.12]
- Hmuk_1555: molybdenum cofactor biosynthesis protein A [K03639; EC 4.1.99.22]
- Hmuk_2500: molybdenum cofactor biosynthesis protein A [K03639; EC 4.1.99.22]
- Hmuk_1650: thiamineS protein [K03636]
- Hmuk_0917: molybdenum cofactor biosynthesis protein C [K03637; EC 4.6.1.17]
- Hmuk_1400: molybdopterin binding domain protein [K03638; EC 2.7.7.75]
- Hmuk_0916: molybdenum cofactor synthesis domain protein [K03638; EC 2.7.7.75]
- Hmuk_2307: thiamine biosynthesis protein [K03151; EC 2.8.1.4]
- Hmuk_1142: conserved hypothetical protein [K03154]
